Purine nucleoside salvage in Bacteroides luti

Class: Purine metabolism. Proteins placed by automatic annotation (unreviewed entries).

Other members. Genes: SAMN05444405_11853 (A0A1M5FYM9)
